EMBL GEMs Enterococcus haemoperoxidus ATCC BAA 382: Pyrimidine metabolism
Organism: Enterococcus haemoperoxidus ATCC BAA 382
4 reactions and 3 genes.
The model file names no subsystems; reactions are grouped by the subsystem or pathway that their identifiers have in BiGG, VMH, KEGG or MetaCyc, so a group may be only a fragment of its pathway.

- DCMP + H+ + H2O <=> DUMP + Ammonium in the cytosol. DCMP deaminase (EC 3.5.4.12), encoded by WP_010761160.1.
- Cytosine + Alpha-D-Ribose 1-phosphate => Cytidine + Phosphate in the cytosol. Pyrimidine-nucleoside phosphorylase (cytosine) (EC 2.4.2.2), encoded by WP_010760791.1.
- Cytidine + ITP => CMP + H+ + IDP in the cytosol. ITP:cytidine 5'-phosphotransferase (EC 2.7.1.48), encoded by WP_010762563.1.
- ITP + Uridine => H+ + IDP + UMP in the cytosol. Uridine kinase (ITP:Uridine) (EC 2.7.1.48), encoded by WP_010762563.1.

Genes: WP_010761160.1, WP_010762563.1, WP_010760791.1